Predicted complex LAS1L-NAP1L1-NOL9-SENP3 and others
Organism: Homo sapiens
Complex Portal accession: CPX-24129

Components:
- NAP1L1 (Nucleosome assembly protein 1-like 1, UniProt P55209)
- NOL9 (Polynucleotide 5'-hydroxyl-kinase NOL9, UniProt Q5SY16)
- WDR18 (WD repeat-containing protein 18, UniProt Q9BV38)
- SENP3 (Sentrin-specific protease 3, UniProt Q9H4L4)
- LAS1L (Ribosomal biogenesis protein LAS1L, UniProt Q9Y4W2)

hu.MAP: huMAP3_03787.1
Evidence: machine learning method evidence used in automatic assertion (ECO:0008004)